# Clade-specific metabolism > Brassicaceae > glucosinolate biosynthesis > methylthioalkylmalate dehydrogenase (IPMDH)

Organism: Zea mays
Source: MapMan bin assignment (MapMan store resource 537)

Genes assigned to this bin (2):
- LOC100283376 (3-isopropylmalate dehydrogenase 2)
- LOC100284589 (uncharacterized LOC100284589)

Identifier: 30.1.1.4
Parent bin: Clade-specific metabolism > Brassicaceae > glucosinolate biosynthesis
